# Methane metabolism - Thalassospira tepidiphila
KEGG pathway ttb00680
Organism: Thalassospira tepidiphila (Prokaryotes > Bacteria > Alphaproteobacteria > Thalassospira)
The steps and any description are KEGG's general ones. This genome's genes are matched to them by orthology.
Only part of this genome's gene assignments is listed here.
Class: Metabolism > Energy metabolism

Serine biosynthesis, glycerate-3P => serine (module M00020, partly present):
(1) 3-Phospho-D-glycerate => 3-Phosphonooxypyruvate. 3-Phospho-D-glycerate + NAD+ <=> 3-Phosphonooxypyruvate + NADH + H+ (R01513, EC 1.1.1.95). Catalysed by D-3-phosphoglycerate dehydrogenase / 2-oxoglutarate reductase: serA (MACH01_12660).
(2) 3-Phosphonooxypyruvate => O-Phospho-L-serine. O-Phospho-L-serine + 2-Oxoglutarate <=> 3-Phosphonooxypyruvate + L-Glutamate (R04173, EC 2.6.1.52). Catalysed by phosphoserine aminotransferase: serC (MACH01_19600).
(3) O-Phospho-L-serine => L-Serine. Reaction R00582.

Formaldehyde assimilation, ribulose monophosphate pathway (module M00345, partly present):
(1) D-Ribulose 5-phosphate + Formaldehyde => D-arabino-Hex-3-ulose 6-phosphate. Reaction R05338.
(2) D-arabino-Hex-3-ulose 6-phosphate => D-Fructose 6-phosphate. Reaction R05339.
(3) D-Fructose 6-phosphate => D-Fructose 1,6-bisphosphate. ATP + D-Fructose 6-phosphate <=> ADP + D-Fructose 1,6-bisphosphate (R00756, EC 2.7.1.11). Catalysed by ATP-dependent phosphofructokinase / diphosphate-dependent phosphofructokinase: pfkA (MACH01_26890).
(4) D-Fructose 1,6-bisphosphate <=> D-Glyceraldehyde 3-phosphate. D-Fructose 1,6-bisphosphate <=> Glycerone phosphate + D-Glyceraldehyde 3-phosphate (R01068, EC 4.1.2.13). Catalysed by fructose-bisphosphate aldolase, class II: fbaA (MACH01_17930).

Further reactions:
Glycine => L-Serine. 5,10-Methylenetetrahydrofolate + Glycine + H2O <=> Tetrahydrofolate + L-Serine (R00945, EC 2.1.2.1). Catalysed by glycine hydroxymethyltransferase: glyA2 (MACH01_16630).
2-Phospho-D-glycerate <=> Phosphoenolpyruvate. 2-Phospho-D-glycerate <=> Phosphoenolpyruvate + H2O (R00658, EC 4.2.1.11). Catalysed by enolase 1/2/3: eno (MACH01_16000).
Oxaloacetate => (S)-Malate. (S)-Malate + NAD+ <=> Oxaloacetate + NADH + H+ (R00342, EC 1.1.1.37). Catalysed by malate dehydrogenase: mdh (MACH01_02360).
L-Malyl-CoA => Glyoxylate. L-Malyl-CoA <=> Acetyl-CoA + Glyoxylate (R00473, EC 4.1.3.24). Catalysed by malyl-CoA/(S)-citramalyl-CoA lyase: MACH01_05680.
Acetate <=> Acetyl-CoA. ATP + Acetate + CoA <=> AMP + Diphosphate + Acetyl-CoA (R00235, EC 6.2.1.1). Catalysed by acetyl-CoA synthetase: acsA (MACH01_00630).
(2R)-3-Sulfolactate => 3-Sulfopyruvate. (2R)-3-Sulfolactate + NAD+ <=> 3-Sulfopyruvate + NADH + H+ (R07136, EC 1.1.1.37). Catalysed by malate dehydrogenase: mdh.
D-Fructose 1,6-bisphosphate => D-Fructose 6-phosphate. D-Fructose 1,6-bisphosphate + H2O <=> D-Fructose 6-phosphate + Orthophosphate (R00762, EC 3.1.3.11). Catalysed by fructose-1,6-bisphosphatase II / sedoheptulose-1,7-bisphosphatase: glpX (MACH01_20560).
L-Serine => 5,10-Methylenetetrahydromethanopterin. L-Serine + 5,6,7,8-Tetrahydromethanopterin <=> 5,10-Methylenetetrahydromethanopterin + Glycine + H2O (R09099, EC 2.1.2.1). Catalysed by glycine hydroxymethyltransferase: glyA2.
2-Phospho-D-glycerate <=> 3-Phospho-D-glycerate (R01518, EC 5.4.2.12). Catalysed by 2,3-bisphosphoglycerate-independent phosphoglycerate mutase: gpmI (MACH01_03410).
Formate => CO2. Formate + NAD+ <=> H+ + CO2 + NADH (R00519, EC 1.17.1.9). Catalysed by formate dehydrogenase major subunit: fdhF (MACH01_26400); formate dehydrogenase iron-sulfur subunit: fdsB (MACH01_26410); formate dehydrogenase subunit delta: fdsD (MACH01_26390); formate dehydrogenase subunit gamma: fdsG (MACH01_26420).
Formaldehyde => Formate. Formaldehyde + NAD+ + H2O <=> Formate + NADH + H+ (R00604, EC 1.2.1.46). Catalysed by glutathione-independent formaldehyde dehydrogenase: fdh (MACH01_14400).
S-(Hydroxymethyl)glutathione => S-Formylglutathione. S-(Hydroxymethyl)glutathione + NAD+ <=> S-Formylglutathione + NADH + H+ (R06983, EC 1.1.1.284). Catalysed by S-(hydroxymethyl)glutathione dehydrogenase / alcohol dehydrogenase: MACH01_33870.
S-Formylglutathione => Formate. S-Formylglutathione + H2O <=> Formate + Glutathione (R00527, EC 3.1.2.12). Catalysed by S-formylglutathione hydrolase: frmB (MACH01_33880).
Methylamine => N-Methyl-L-glutamate. Methylamine + L-Glutamate <=> Ammonia + N-Methyl-L-glutamate (R01586, EC 2.1.1.21). Catalysed by methylamine---glutamate N-methyltransferase subunit A: purF_2 (MACH01_26210); methylamine---glutamate N-methyltransferase subunit B: fwdC (MACH01_26220).
N-Methyl-L-glutamate => Formaldehyde. N-Methyl-L-glutamate + Acceptor + H2O <=> L-Glutamate + Formaldehyde + Reduced acceptor (R00609, EC 1.5.99.5). Catalysed by methylglutamate dehydrogenase subunit A: soxB2 (MACH01_26100); methylglutamate dehydrogenase subunit B: soxD2 (MACH01_26090); methylglutamate dehydrogenase subunit C: soxA_2 (MACH01_26080).
